Menaquinone biosynthesis in Burkholderia puraquae

Class: Quinol/quinone metabolism. Proteins placed by automatic annotation (unreviewed entries).

Sub-pathway: menaquinol from 1,4-dihydroxy-2-naphthoate
Step 2 of 2: demethylmenaquinone methyltransferase (EC 2.1.1.163); 2-methoxy-6-polyprenyl-1,4-benzoquinol methylase (EC 2.1.1.201). Genes: ubiE (B7G54_30340, A0A1X1P914)
  a 2-demethylmenaquinol + S-adenosyl-L-methionine = a menaquinol + S-adenosyl-L-homocysteine + H(+) [RHEA:42640]
  a 2-methoxy-6-(all-trans-polyprenyl)benzene-1,4-diol + S-adenosyl-L-methionine = a 5-methoxy-2-methyl-3-(all-trans-polyprenyl)benzene-1,4-diol + S-adenosyl-L-homocysteine + H(+) [RHEA:28286]
